Pathway: Riboflavin metabolism - Opacimonas immobilis
KEGG pathway oim00740
Organism: Opacimonas immobilis (Prokaryotes > Bacteria > other Gammaproteobacteria > Opacimonas)
Derived from the reference map by orthology, which does not show that the pathway is active here.
Only part of this genome's gene assignments is listed here.
Class: Metabolism > Metabolism of cofactors and vitamins

[Riboflavin biosynthesis, plants and bacteria, GTP => riboflavin/FMN/FAD (module M00125, complete in this genome)]
1) GTP => 2,5-Diamino-6-(5-phospho-D-ribosylamino)pyrimidin-4(3H)-one. GTP + 4 H2O <=> Formate + 2,5-Diamino-6-(5-phospho-D-ribosylamino)pyrimidin-4(3H)-one + 2 Orthophosphate (R00425, EC 3.5.4.25). Catalysed by GTP cyclohydrolase II: ribA (ACM613_03830); 3,4-dihydroxy 2-butanone 4-phosphate synthase / GTP cyclohydrolase II: ribBA (ACM613_06565).
2) 2,5-Diamino-6-(5-phospho-D-ribosylamino)pyrimidin-4(3H)-one => 5-Amino-6-(5'-phosphoribosylamino)uracil. 2,5-Diamino-6-(5-phospho-D-ribosylamino)pyrimidin-4(3H)-one + H2O <=> 5-Amino-6-(5'-phosphoribosylamino)uracil + Ammonia (R03459, EC 3.5.4.26). Catalysed by diaminohydroxyphosphoribosylaminopyrimidine deaminase / 5-amino-6-(5-phosphoribosylamino)uracil reductase: ribD (ACM613_06555).
3) 5-Amino-6-(5'-phosphoribosylamino)uracil => 5-Amino-6-(5'-phospho-D-ribitylamino)uracil. 5-Amino-6-(5'-phospho-D-ribitylamino)uracil + NADP+ <=> 5-Amino-6-(5'-phosphoribosylamino)uracil + NADPH + H+ (R03458, EC 1.1.1.193). Catalysed by diaminohydroxyphosphoribosylaminopyrimidine deaminase / 5-amino-6-(5-phosphoribosylamino)uracil reductase: ribD.
4) 5-Amino-6-(5'-phospho-D-ribitylamino)uracil => 5-Amino-6-(1-D-ribitylamino)uracil. Reaction R07280.
5) New starting compound: D-Ribulose 5-phosphate => L-3,4-Dihydroxybutan-2-one 4-phosphate. D-Ribulose 5-phosphate <=> L-3,4-Dihydroxybutan-2-one 4-phosphate + Formate (R07281, EC 4.1.99.12). Catalysed by 3,4-dihydroxy 2-butanone 4-phosphate synthase / GTP cyclohydrolase II: ribBA.
6) 5-Amino-6-(1-D-ribitylamino)uracil + L-3,4-Dihydroxybutan-2-one 4-phosphate => 6,7-Dimethyl-8-(D-ribityl)lumazine. 5-Amino-6-(1-D-ribitylamino)uracil + L-3,4-Dihydroxybutan-2-one 4-phosphate <=> 6,7-Dimethyl-8-(D-ribityl)lumazine + 2 H2O + Orthophosphate (R04457, EC 2.5.1.78). Catalysed by 6,7-dimethyl-8-ribityllumazine synthase: ribE (ACM613_06570).
7) 6,7-Dimethyl-8-(D-ribityl)lumazine => Riboflavin. Reaction R00066.
8) Riboflavin => FMN. Reaction R00549.
9) FMN => FAD. Reaction R00161.

[Further reactions]
Riboflavin => Reduced riboflavin. Reduced riboflavin + NADP+ <=> Riboflavin + NADPH + H+ (R05707, EC 1.5.1.41). Catalysed by NAD(P)H-flavin reductase: fre (ACM613_01355).
FMN => Reduced FMN. Reduced FMN + NAD+ <=> FMN + NADH + H+ (R05705, EC 1.5.1.41). Catalysed by NAD(P)H-flavin reductase: fre.
Riboflavin => Reduced riboflavin. Reduced riboflavin + NAD+ <=> Riboflavin + NADH + H+ (R09750, EC 1.5.1.41). Catalysed by NAD(P)H-flavin reductase: fre.
Dimethylallyl diphosphate => Dimethylallyl phosphate. Dimethylallyl diphosphate + H2O <=> Dimethylallyl phosphate + Orthophosphate (R12896, EC 3.6.1.-). Catalysed by ADP-ribose diphosphatase: nudF (ACM613_04815).

[Modules complete in this genome]
Riboflavin biosynthesis, plants and bacteria, GTP => riboflavin/FMN/FAD (M00125)
